Cytoskeleton organisation > nuclear dynamics > nuclear shape determination
Oryza sativa ssp. indica, MapMan bin assignment (PLAZA 5.0)

Identifier: 20.4.3
Parent bin: Cytoskeleton organisation > nuclear dynamics
Child terms with annotated genes: Cytoskeleton organisation > nuclear dynamics > nuclear shape determination > lamin-like protein (CRWN) (1); Cytoskeleton organisation > nuclear dynamics > nuclear shape determination > CRWN-interacting protein (KAKU4) (3); Cytoskeleton organisation > nuclear dynamics > nuclear shape determination > regulatory factor (NEAP) (2); Cytoskeleton organisation > nuclear dynamics > nuclear shape determination > regulatory factor (SUN3/4/5) (2)

Cytoskeleton organisation > nuclear dynamics > nuclear shape determination > lamin-like protein (CRWN) (1):
- OsR498G0102058400.01

Cytoskeleton organisation > nuclear dynamics > nuclear shape determination > CRWN-interacting protein (KAKU4) (3):
- OsR498G0203080800.01
- OsR498G0409410300.01
- OsR498G0613099100.01

Cytoskeleton organisation > nuclear dynamics > nuclear shape determination > regulatory factor (NEAP) (2):
OsR498G0509689200.01 OsR498G0100721100.01

Cytoskeleton organisation > nuclear dynamics > nuclear shape determination > regulatory factor (SUN3/4/5) (2):
- OsR498G0101473900.01
- OsR498G0102439000.01
